Organism: Amycolatopsis marina. Proteins placed by automatic annotation (unreviewed entries).

Member: coproporphyrinogen III oxidase (coproporphyrin-forming) (EC 1.3.3.15). Genes: SAMN05216266_11226 (A0A1I1B9A0)
  coproporphyrinogen III + 3 O2 = coproporphyrin III + 3 H2O2 [RHEA:43436]
Member: coproporphyrin ferrochelatase (EC 4.99.1.9). Genes: cpfC (SAMN05216266_12188, A0A1I1C5M6)
  Fe-coproporphyrin III + 2 H(+) = coproporphyrin III + Fe(2+) [RHEA:49572]

Pathway: protoheme biosynthesis (porphyrin-containing compound metabolism) in Amycolatopsis marina.
